IMP biosynthesis via salvage pathway in Brevibacillus antibioticus

Class: Purine metabolism. Proteins placed by automatic annotation (unreviewed entries).

Sub-pathway: IMP from hypoxanthine
Step 1 of 1: hypoxanthine phosphoribosyltransferase (EC 2.4.2.8). Genes: hpt (E8L90_22705, A0A4U2YB69)
  IMP + diphosphate = hypoxanthine + 5-phospho-alpha-D-ribose 1-diphosphate [RHEA:17973]
  GMP + diphosphate = guanine + 5-phospho-alpha-D-ribose 1-diphosphate [RHEA:25424]
